Organism: Solanum lycopersicum
Source: MapMan bin assignment (PLAZA 5.0)

Genes assigned to this bin (2):
- LOC101244415 (cysteine synthase)
- LOC101254617 (cysteine synthase, chloroplastic/chromoplastic)

MapMan bin: Amino acid metabolism > biosynthesis > serine family > cysteine > O-acetylserine sulfydrylase (OASS)
Identifier: 4.1.4.2.2
Parent bin: Amino acid metabolism > biosynthesis > serine family > cysteine
